Organism: Terriglobus albidus. Proteins placed by automatic annotation (unreviewed entries).

Member: dTDP-4-dehydrorhamnose 3,5-epimerase (EC 5.1.3.13). Genes: rfbC (FTW19_15985, A0A5B9EFZ1)
  dTDP-4-dehydro-6-deoxy-alpha-D-glucose = dTDP-4-dehydro-beta-L-rhamnose [RHEA:16969]
Member: dTDP-4-dehydrorhamnose reductase (EC 1.1.1.133). Genes: rfbD (FTW19_15990, A0A5B9EBB3)
  dTDP-beta-L-rhamnose + NADP(+) = dTDP-4-dehydro-beta-L-rhamnose + NADPH + H(+) [RHEA:21796]

Pathway: dTDP-L-rhamnose biosynthesis (carbohydrate biosynthesis) in Terriglobus albidus.
